A KEGG organism pathway
Organism: Pantoea sp. At-9b (Prokaryotes > Bacteria > Enterobacteria > Pantoea)
Projected from a reference pathway through KEGG orthologs, so not all of it need apply to this organism.

[Reaction sequence 1]
Step 1: Pyruvate + Thiamin diphosphate => 2-(alpha-Hydroxyethyl)thiamine diphosphate. Pyruvate + Thiamin diphosphate <=> 2-(alpha-Hydroxyethyl)thiamine diphosphate + CO2 (R00014, EC 1.2.4.1). Catalysed by pyruvate dehydrogenase E1 component: Pat9b_0688.
Step 2: 2-(alpha-Hydroxyethyl)thiamine diphosphate + Enzyme N6-(lipoyl)lysine <=> [Dihydrolipoyllysine-residue acetyltransferase] S-acetyldihydrolipoyllysine + Thiamin diphosphate (R03270, EC 1.2.4.1). Catalysed by pyruvate dehydrogenase E1 component: Pat9b_0688.
Step 3: [Dihydrolipoyllysine-residue acetyltransferase] S-acetyldihydrolipoyllysine <=> Acetyl-CoA + Enzyme N6-(dihydrolipoyl)lysine. Acetyl-CoA + Enzyme N6-(dihydrolipoyl)lysine <=> CoA + [Dihydrolipoyllysine-residue acetyltransferase] S-acetyldihydrolipoyllysine (R02569, EC 2.3.1.12). Catalysed by pyruvate dehydrogenase E2 component (dihydrolipoyllysine-residue acetyltransferase): Pat9b_0689.
  Alternative to steps 1-3: Pyruvate => Acetyl-CoA. Pyruvate + CoA + NAD+ <=> Acetyl-CoA + CO2 + NADH + H+ (R00209, EC 1.2.1.104). Catalysed by pyruvate dehydrogenase E1 component: Pat9b_0688; dihydrolipoyl dehydrogenase: Pat9b_0690; pyruvate dehydrogenase E2 component (dihydrolipoyllysine-residue acetyltransferase): Pat9b_0689. Alternatively: 2 Reduced ferredoxin + Acetyl-CoA + CO2 + 2 H+ <=> 2 Oxidized ferredoxin + Pyruvate + CoA (R01196, EC 1.2.7.1). Catalysed by pyruvate-ferredoxin/flavodoxin oxidoreductase: Pat9b_2027, Pat9b_4422. Alternatively: Pyruvate + CoA + Oxidized flavodoxin <=> Acetyl-CoA + CO2 + Reduced flavodoxin (R10866, EC 1.2.8.1). Catalysed by pyruvate-ferredoxin/flavodoxin oxidoreductase: Pat9b_2027, Pat9b_4422.
Step 4: Enzyme N6-(dihydrolipoyl)lysine <=> Enzyme N6-(lipoyl)lysine. Enzyme N6-(dihydrolipoyl)lysine + NAD+ <=> Enzyme N6-(lipoyl)lysine + NADH + H+ (R07618, EC 1.8.1.4). Catalysed by dihydrolipoyl dehydrogenase: Pat9b_0690.

[Reaction sequence 2]
Step 1: Acetyl-CoA <=> Acetyl phosphate. Acetyl-CoA + Orthophosphate <=> CoA + Acetyl phosphate (R00230, EC 2.3.1.8). Catalysed by phosphate acetyltransferase: Pat9b_2740.
Step 2: Acetyl phosphate <=> Acetate. ATP + Acetate <=> ADP + Acetyl phosphate (R00315, EC 2.7.2.1). Catalysed by acetate kinase: Pat9b_2739.

[Reaction sequence 3]
Step 1: Phosphoenolpyruvate + CO2 => Oxaloacetate. Orthophosphate + Oxaloacetate <=> H2O + Phosphoenolpyruvate + CO2 (R00345, EC 4.1.1.31). Catalysed by phosphoenolpyruvate carboxylase: Pat9b_3856.
Step 2: Oxaloacetate <=> (S)-Malate. (S)-Malate + NAD+ <=> Oxaloacetate + NADH + H+ (R00342, EC 1.1.1.37). Catalysed by malate dehydrogenase: Pat9b_3569.

[Further reactions]
  (S)-Malate <=> Pyruvate + CO2. (S)-Malate + NADP+ <=> Pyruvate + CO2 + NADPH + H+ (R00216, EC 1.1.1.40). Catalysed by malate dehydrogenase (oxaloacetate-decarboxylating)(NADP+): Pat9b_2854.
  Pyruvate <=> Phosphoenolpyruvate. ATP + Pyruvate + H2O <=> AMP + Phosphoenolpyruvate + Orthophosphate (R00199, EC 2.7.9.2). Catalysed by pyruvate, water dikinase: Pat9b_1660.
  Phosphoenolpyruvate => Pyruvate. ATP + Pyruvate <=> ADP + Phosphoenolpyruvate (R00200, EC 2.7.1.40). Catalysed by pyruvate kinase: Pat9b_1674, Pat9b_2301.
  Acetyl phosphate => Acetate. Acetyl phosphate + H2O <=> Acetate + Orthophosphate (R00317, EC 3.6.1.7). Catalysed by acylphosphatase: Pat9b_1381.
  Acetyl-CoA + Formate <=> Pyruvate. Acetyl-CoA + Formate <=> CoA + Pyruvate (R00212, EC 2.3.1.54). Catalysed by formate C-acetyltransferase: Pat9b_1323.
  Acetate <=> Acetyl adenylate. ATP + Acetate <=> Diphosphate + Acetyl adenylate (R00316, EC 6.2.1.1). Catalysed by acetyl-CoA synthetase: Pat9b_0328.
  Acetyl adenylate <=> Acetyl-CoA. Acetyl adenylate + CoA <=> AMP + Acetyl-CoA (R00236, EC 6.2.1.1). Catalysed by acetyl-CoA synthetase: Pat9b_0328.
  Acetyl-CoA => (R)-2-Hydroxybutane-1,2,4-tricarboxylate. Acetyl-CoA + H2O + 2-Oxoglutarate <=> (R)-2-Hydroxybutane-1,2,4-tricarboxylate + CoA (R00271, EC 2.3.3.14). Catalysed by homocitrate synthase NifV: Pat9b_4710.
  Acetyl-CoA => (S)-Malate. (S)-Malate + CoA <=> Acetyl-CoA + H2O + Glyoxylate (R00472, EC 2.3.3.9). Catalysed by malate synthase: Pat9b_0228.
  (S)-Malate <=> Pyruvate. (S)-Malate + NAD+ <=> Pyruvate + CO2 + NADH + H+ (R00214, EC 1.1.1.38). Catalysed by malate dehydrogenase (oxaloacetate-decarboxylating): Pat9b_2634.
  Pyruvate => Acetate. Pyruvate + Ubiquinone + H2O <=> Acetate + Ubiquinol + CO2 (R03145, EC 1.2.5.1). Catalysed by pyruvate dehydrogenase (quinone): Pat9b_1305.
  Acetyl-CoA => Malonyl-CoA. ATP + Acetyl-CoA + HCO3- <=> ADP + Orthophosphate + Malonyl-CoA (R00742, EC 6.4.1.2). Catalysed by acetyl-CoA carboxylase, biotin carboxylase subunit: Pat9b_0017, Pat9b_3591, Pat9b_5490; acetyl-CoA carboxylase carboxyl transferase subunit alpha: Pat9b_0766; acetyl-CoA carboxylase carboxyl transferase subunit beta: Pat9b_2760; acetyl-CoA carboxylase biotin carboxyl carrier protein: Pat9b_0398, Pat9b_3590, Pat9b_5489.
  Acetyl-CoA => alpha-Isopropylmalate. alpha-Isopropylmalate + CoA <=> Acetyl-CoA + 3-Methyl-2-oxobutanoic acid + H2O (R01213, EC 2.3.3.13). Catalysed by 2-isopropylmalate synthase: Pat9b_0650, Pat9b_1784.
  Pyruvate <=> (R)-Lactate. (R)-Lactate + Quinone <=> Pyruvate + Hydroquinone (R11591, EC 1.1.5.12). Catalysed by D-lactate dehydrogenase (quinone): Pat9b_1192, Pat9b_1794.
  (R)-Lactate <=> Pyruvate. (R)-Lactate + NAD+ <=> Pyruvate + NADH + H+ (R00704, EC 1.1.1.28). Catalysed by D-lactate dehydrogenase (quinone): Pat9b_1192, Pat9b_1794; D-lactate dehydrogenase: Pat9b_2025.
  Oxaloacetate <=> Phosphoenolpyruvate. ATP + Oxaloacetate <=> ADP + Phosphoenolpyruvate + CO2 (R00341, EC 4.1.1.49). Catalysed by phosphoenolpyruvate carboxykinase (ATP): Pat9b_3701, Pat9b_5004.
  Phosphoenolpyruvate => Pyruvate. Nucleoside triphosphate + Pyruvate <=> NDP + Phosphoenolpyruvate (R02320, EC 2.7.1.40). Catalysed by pyruvate kinase: Pat9b_1674, Pat9b_2301.
  (S)-Malate <=> Fumarate. (S)-Malate <=> Fumarate + H2O (R01082, EC 4.2.1.2). Catalysed by fumarate hydratase, class I: Pat9b_1580; fumarate hydratase, class II: Pat9b_1761.
  (S)-Malate <=> Oxaloacetate. (S)-Malate + FAD <=> Oxaloacetate + FADH2 (R01257, EC 1.1.5.4). Catalysed by malate dehydrogenase (quinone): Pat9b_3825, Pat9b_5320.
  Ethanol <=> Acetaldehyde. Ethanol + NADP+ <=> Acetaldehyde + NADPH + H+ (R00746, EC 1.1.1.2). Catalysed by alcohol/geraniol dehydrogenase (NADP+): Pat9b_5232; alcohol dehydrogenase (NADP+): Pat9b_0305, Pat9b_4237, Pat9b_5890.
  Acetaldehyde <=> Acetyl-CoA. Acetaldehyde + CoA + NAD+ <=> Acetyl-CoA + NADH + H+ (R00228, EC 1.2.1.10). Catalysed by acetaldehyde dehydrogenase / alcohol dehydrogenase: Pat9b_2178.
  Acetaldehyde <=> Acetate. Acetaldehyde + NAD+ + H2O <=> Acetate + NADH + H+ (R00710, EC 1.2.1.3). Catalysed by aldehyde dehydrogenase (NAD+): Pat9b_1863, Pat9b_2487.
  Acetaldehyde <=> Acetate. Acetaldehyde + NADP+ + H2O <=> Acetate + NADPH + H+ (R00711, EC 1.2.1.-). Catalysed by aldehyde dehydrogenase: Pat9b_0931, Pat9b_1565.
  Ethanol <=> Acetaldehyde. Ethanol + NAD+ <=> Acetaldehyde + NADH + H+ (R00754, EC 1.1.1.1). Catalysed by S-(hydroxymethyl)glutathione dehydrogenase / alcohol dehydrogenase: Pat9b_2644; acetaldehyde dehydrogenase / alcohol dehydrogenase: Pat9b_2178; alcohol dehydrogenase, propanol-preferring: Pat9b_0932.
  (R)-S-Lactoylglutathione => (R)-Lactate. (R)-S-Lactoylglutathione + H2O <=> Glutathione + (R)-Lactate (R01736, EC 3.1.2.6). Catalysed by hydroxyacylglutathione hydrolase: Pat9b_0786, Pat9b_1345.
  (R)-Lactaldehyde <=> Methylglyoxal. (R)-Lactaldehyde + NAD+ <=> Methylglyoxal + NADH + H+ (R02527, EC 1.1.1.79). Catalysed by glyoxylate/hydroxypyruvate reductase: Pat9b_1558, Pat9b_2478.
  Methylglyoxal => Pyruvate. Methylglyoxal + NAD+ + H2O <=> Pyruvate + NADH + H+ (R00203, EC 1.2.1.22). Catalysed by lactaldehyde dehydrogenase / glycolaldehyde dehydrogenase: Pat9b_1992.
  (S)-Lactaldehyde => (S)-Lactate. (S)-Lactaldehyde + NAD+ + H2O <=> (S)-Lactate + NADH + H+ (R01446, EC 1.2.1.22). Catalysed by lactaldehyde dehydrogenase / glycolaldehyde dehydrogenase: Pat9b_1992.
  (R)-S-Lactoylglutathione <=> Methylglyoxal. (R)-S-Lactoylglutathione <=> Glutathione + Methylglyoxal (R02530, EC 4.4.1.5). Catalysed by lactoylglutathione lyase: Pat9b_1684.

[Other genes on the map]
  Pat9b_0860: FMN-dependent alpha-hydroxy acid dehydrogenase [K29125; EC 1.1.5.15]
  Pat9b_4403: L-lactate dehydrogenase (cytochrome) [K29125; EC 1.1.5.15]
  Pat9b_5638: L-lactate dehydrogenase (cytochrome) [K29125; EC 1.1.5.15]
  Pat9b_0021: D-isomer specific 2-hydroxyacid dehydrogenase NAD-binding protein [K00090; EC 1.1.1.79, 1.1.1.81, 1.1.1.215]
  Pat9b_2219: fumarylacetoacetate (FAA) hydrolase [K29029; EC 5.3.2.2]

The pathway described above: Pyruvate metabolism - Pantoea sp. At-9b
KEGG pathway pao00620
Class: Metabolism > Carbohydrate metabolism

[Modules complete in this genome]
  Phosphate acetyltransferase-acetate kinase pathway, acetyl-CoA => acetate (M00579)
  CAM (Crassulacean acid metabolism), dark (M00168)
  Pyruvate oxidation, pyruvate => acetyl-CoA (M00307)
